Chorismate biosynthesis in Hufsiella ginkgonis

Class: Metabolic intermediate biosynthesis. Proteins placed by automatic annotation (unreviewed entries).

Sub-pathway: chorismate from D-erythrose 4-phosphate and phosphoenolpyruvate
Step 3 of 7: 3-dehydroquinate dehydratase (EC 4.2.1.10). Genes: aroQ (GS398_09170, A0A7K1XWU6)
  3-dehydroquinate = 3-dehydroshikimate + H2O [RHEA:21096]
Step 5 of 7: shikimate kinase (EC 2.7.1.71). Genes: aroK (GS398_17660, A0A7K1Y1Q0)
  shikimate + ATP = 3-phosphoshikimate + ADP + H(+) [RHEA:13121]
Step 6 of 7: 3-phosphoshikimate 1-carboxyvinyltransferase (EC 2.5.1.19). Genes: aroA (GS398_20870, A0A7K1Y4X1)
  3-phosphoshikimate + phosphoenolpyruvate = 5-O-(1-carboxyvinyl)-3-phosphoshikimate + phosphate [RHEA:21256]
Step 7 of 7: chorismate synthase (EC 4.2.3.5). Genes: aroC (GS398_20875, A0A7K1Y4H7)
  5-O-(1-carboxyvinyl)-3-phosphoshikimate = chorismate + phosphate [RHEA:21020]
